A KEGG organism pathway
Organism: Devosia rhizosphaerae (Prokaryotes > Bacteria > Alphaproteobacteria > Devosia)
The steps and any description are KEGG's general ones. This genome's genes are matched to them by orthology.
Only part of this genome's gene assignments is listed here.

[Reactions]
4-Hydroxybenzoate + all-trans-Polyprenyl diphosphate => 4-Hydroxy-3-polyprenylbenzoate. all-trans-Polyprenyl diphosphate + 4-Hydroxybenzoate <=> 4-Hydroxy-3-polyprenylbenzoate + Diphosphate (R05000, EC 2.5.1.39). Catalysed by 4-hydroxybenzoate polyprenyltransferase: ubiA (QOV41_16590).
2-Methoxy-6-all-trans-polyprenyl-1,4-benzoquinol => 5-Methoxy-2-methyl-3-(all-trans-polyprenyl)benzene-1,4-diol. S-Adenosyl-L-methionine + 2-Methoxy-6-all-trans-polyprenyl-1,4-benzoquinol <=> S-Adenosyl-L-homocysteine + 5-Methoxy-2-methyl-3-(all-trans-polyprenyl)benzene-1,4-diol (R09737, EC 2.1.1.201). Catalysed by demethylmenaquinone methyltransferase / 2-methoxy-6-polyprenyl-1,4-benzoquinol methylase: ubiE (QOV41_00150).
Demethylmenaquinol => Menaquinol. Demethylmenaquinol + S-Adenosyl-L-methionine <=> Menaquinol + S-Adenosyl-L-homocysteine (R09736, EC 2.1.1.163). Catalysed by demethylmenaquinone methyltransferase / 2-methoxy-6-polyprenyl-1,4-benzoquinol methylase: ubiE.
2-Polyprenyl-6-hydroxyphenol => 2-Polyprenyl-6-methoxyphenol. 2-Polyprenyl-6-hydroxyphenol + S-Adenosyl-L-methionine <=> 2-Polyprenyl-6-methoxyphenol + S-Adenosyl-L-homocysteine (R08769, EC 2.1.1.222). Catalysed by 2-polyprenyl-6-hydroxyphenyl methylase / 3-demethylubiquinone-9 3-methyltransferase: ubiG (QOV41_02585).
3-Demethylubiquinol => Ubiquinol. S-Adenosyl-L-methionine + 3-Demethylubiquinol <=> S-Adenosyl-L-homocysteine + Ubiquinol (R12657, EC 2.1.1.64). Catalysed by 2-polyprenyl-6-hydroxyphenyl methylase / 3-demethylubiquinone-9 3-methyltransferase: ubiG.
2-Polyprenyl-6-methoxy-1,4-benzoquinone + S-Adenosyl-L-methionine <=> 2-Polyprenyl-3-methyl-6-methoxy-1,4-benzoquinone + S-Adenosyl-L-homocysteine (R08774). Catalysed by demethylmenaquinone methyltransferase / 2-methoxy-6-polyprenyl-1,4-benzoquinol methylase: ubiE.

The pathway described above: Ubiquinone and other terpenoid-quinone biosynthesis - Devosia rhizosphaerae
KEGG pathway dri00130
Class: Metabolism > Metabolism of cofactors and vitamins
